N(7)-methylguanine-tRNA biosynthesis in Streptomyces griseoflavus Tu4000

Class: tRNA modification. Proteins placed by automatic annotation (unreviewed entries).

Member: tRNA (guanine(46)-N(7))-methyltransferase (EC 2.1.1.33). Genes: trmB (SSRG_03368, D9XRS1)
  guanosine(46) in tRNA + S-adenosyl-L-methionine = N(7)-methylguanosine(46) in tRNA + S-adenosyl-L-homocysteine [RHEA:42708]
